Lipids in Fulvimarina manganoxydans CGMCC 1 10972
Subsystem of EMBL GEMs Fulvimarina manganoxydans CGMCC 1 10972, a genome-scale metabolic model of Fulvimarina manganoxydans CGMCC 1 10972. It holds 5 reactions and 1 gene.
The model file names no subsystems; reactions are grouped by the subsystem or pathway that their identifiers have in BiGG, VMH, KEGG or MetaCyc, so a group may be only a fragment of its pathway.

1. Acetyl CoA C acyltransferase  decanoyl CoA, EC 2.3.1.16
   Acetyl-CoA + Decanoyl CoA ⇌ 3-Oxododecanoyl-CoA + CoA  (cytosol)
   Genes: WP_084413028.1

2. Acetyl CoA C acyltransferase  dodecanoyl CoA
   Acetyl-CoA + Dodecanoyl CoA n C120CoA ⇌ 3-Oxotetradecanoyl-CoA + CoA  (cytosol)
   Genes: WP_084413028.1

3. Acyl CoA dehydrogenase  2 methylbutnoyl CoA, EC 1.3.99.2
   O2 + 2 2-Methylbutanoyl-CoA → 2 H2O + 2 Trans-2-Methylbut-2-enoyl-CoA  (cytosol)

4. Acyl CoA dehydrogenase  decanoyl CoA, EC 1.1.1, 1.3.99.3
   NAD+ + Decanoyl CoA ⇌ Trans-Dec-2-enoyl-CoA + H+ + NADH  (cytosol)

5. Acyl CoA dehydrogenase  dodecanoyl CoA
   NAD+ + Dodecanoyl CoA n C120CoA ⇌ H+ + NADH + Trans Dodec 2 enoyl CoA  (cytosol)